Organism: Oryza sativa ssp. indica
Source: MapMan bin assignment (PLAZA 5.0)

Genes assigned to this bin (1):
- OsR498G0102505900.01

MapMan bin: Cytoskeleton organisation > cytoskeleton-plasma membrane-cell wall interface > microtubule - plasma membrane linkage regulator (IQD13)
Identifier: 20.6.2
Parent bin: Cytoskeleton organisation > cytoskeleton-plasma membrane-cell wall interface
